Organism: Neptunomonas marina. Proteins placed by automatic annotation (unreviewed entries).

Sub-pathway: lipid IV(A) from (3R)-3-hydroxytetradecanoyl-[acyl-carrier-protein] and UDP-N-acetyl-alpha-D-glucosamine
Step 1 of 6: acyl-[acyl-carrier-protein]--UDP-N-acetylglucosamine O-acyltransferase (EC 2.3.1.129). Genes: lpxA (EOE65_11120, A0A437Q6R1)
  a (3R)-hydroxyacyl-[ACP] + UDP-N-acetyl-alpha-D-glucosamine = a UDP-3-O-[(3R)-3-hydroxyacyl]-N-acetyl-alpha-D-glucosamine + holo-[ACP] [RHEA:67812]
Step 2 of 6: UDP-3-O-acyl-N-acetylglucosamine deacetylase (EC 3.5.1.108). Genes: lpxC (EOE65_00015, A0A437QBZ4)
  a UDP-3-O-[(3R)-3-hydroxyacyl]-N-acetyl-alpha-D-glucosamine + H2O = a UDP-3-O-[(3R)-3-hydroxyacyl]-alpha-D-glucosamine + acetate [RHEA:67816]
Step 4 of 6: UDP-2,3-diacylglucosamine diphosphatase (EC 3.6.1.54). Genes: lpxH (EOE65_08510, A0A437Q8Y5)
  UDP-2-N,3-O-bis[(3R)-3-hydroxytetradecanoyl]-alpha-D-glucosamine + H2O = 2-N,3-O-bis[(3R)-3-hydroxytetradecanoyl]-alpha-D-glucosaminyl 1-phosphate + UMP + 2 H(+) [RHEA:25213]
Step 6 of 6: tetraacyldisaccharide 4'-kinase (EC 2.7.1.130). Genes: lpxK (EOE65_02375, A0A437QD99)
  a lipid A disaccharide + ATP = a lipid IVA + ADP + H(+) [RHEA:67840]

Pathway: lipid IV(A) biosynthesis (glycolipid biosynthesis) in Neptunomonas marina.
